DNA replication in Xenorhabdus bovienii str. kraussei Quebec

Class: Genetic information processing. Proteins placed by automatic annotation (unreviewed entries).

Member: ribonucleoside-diphosphate reductase (EC 1.17.4.1). Genes: nrdA (XBKQ1_280003, A0A077PJN3)
  a 2'-deoxyribonucleoside 5'-diphosphate + [thioredoxin]-disulfide + H2O = a ribonucleoside 5'-diphosphate + [thioredoxin]-dithiol [RHEA:23252]
Other members. Genes: nrdB (XBKQ1_280002, A0A077PJE0)
